Organism: Vibrio agarilyticus. Proteins placed by automatic annotation (unreviewed entries).

Sub-pathway: isopentenyl diphosphate from 1-deoxy-D-xylulose 5-phosphate
Step 1 of 6: 1-deoxy-D-xylulose-5-phosphate reductoisomerase (EC 1.1.1.267). Genes: ispC (HGP28_09680, A0A7X8TR00)
  2-C-methyl-D-erythritol 4-phosphate + NADP(+) = 1-deoxy-D-xylulose 5-phosphate + NADPH + H(+) [RHEA:13717]
Step 2 of 6: 2-C-methyl-D-erythritol 4-phosphate cytidylyltransferase (EC 2.7.7.60). Genes: ispD (HGP28_07945, A0A7X8TQ17)
  2-C-methyl-D-erythritol 4-phosphate + CTP + H(+) = 4-CDP-2-C-methyl-D-erythritol + diphosphate [RHEA:13429]
Step 3 of 6: 4-(cytidine 5'-diphospho)-2-C-methyl-D-erythritol kinase (EC 2.7.1.148). Genes: ispE (HGP28_01955, A0A7X8TN87)
  4-CDP-2-C-methyl-D-erythritol + ATP = 4-CDP-2-C-methyl-D-erythritol 2-phosphate + ADP + H(+) [RHEA:18437]
Step 4 of 6: 2-C-methyl-D-erythritol 2,4-cyclodiphosphate synthase (EC 4.6.1.12). Genes: ispF (HGP28_07940, A0A7X8TQC9)
  4-CDP-2-C-methyl-D-erythritol 2-phosphate = 2-C-methyl-D-erythritol 2,4-cyclic diphosphate + CMP [RHEA:23864]
Step 5 of 6: (E)-4-hydroxy-3-methylbut-2-enyl-diphosphate synthase (flavodoxin) (EC 1.17.7.3). Genes: ispG (HGP28_15505, A0A7X8TT09)
  (2E)-4-hydroxy-3-methylbut-2-enyl diphosphate + oxidized [flavodoxin] + H2O + 2 H(+) = 2-C-methyl-D-erythritol 2,4-cyclic diphosphate + reduced [flavodoxin] [RHEA:43604]
Step 6 of 6: 4-hydroxy-3-methylbut-2-enyl diphosphate reductase (EC 1.17.7.4). Genes: ispH (HGP28_04895, A0A7X8YGB9)
  isopentenyl diphosphate + 2 oxidized [2Fe-2S]-[ferredoxin] + H2O = (2E)-4-hydroxy-3-methylbut-2-enyl diphosphate + 2 reduced [2Fe-2S]-[ferredoxin] + 2 H(+) [RHEA:24488]
  dimethylallyl diphosphate + 2 oxidized [2Fe-2S]-[ferredoxin] + H2O = (2E)-4-hydroxy-3-methylbut-2-enyl diphosphate + 2 reduced [2Fe-2S]-[ferredoxin] + 2 H(+) [RHEA:24825]

Pathway: isopentenyl diphosphate biosynthesis via DXP pathway (isoprenoid biosynthesis) in Vibrio agarilyticus.
